Methylglyoxal degradation in Morganella psychrotolerans

Class: Secondary metabolite metabolism. Proteins placed by automatic annotation (unreviewed entries).

Sub-pathway: (R)-lactate from methylglyoxal
Step 1 of 2: lactoylglutathione lyase (EC 4.4.1.5). Genes: AYY18_00515 (A0A1B8HVF7)
  (R)-S-lactoylglutathione = methylglyoxal + glutathione [RHEA:19069]
Step 2 of 2: hydroxyacylglutathione hydrolase (EC 3.1.2.6). Genes: gloB (AYY18_07410, A0A1B8HB61)
  an S-(2-hydroxyacyl)glutathione + H2O = a 2-hydroxy carboxylate + glutathione + H(+) [RHEA:21864]
